ecModel_batch (Yeast-Species-GEMs, ec_Tetrapisispora_phaffii_GEM): Ubiquinone and other terpenoid-quinone biosynthesis
Organism: Tetrapisispora phaffii
8 reactions and 9 genes.

1. 2-hexaprenyl-6-methoxyphenol monooxygenase (No1)
   2-hexaprenyl-6-methoxyphenol [mitochondrion] + oxygen [mitochondrion] + 5.6689e-06 prot_I2GVC2 [cytoplasm] + 5.6689e-06 prot_I2GW56 [cytoplasm] + 5.6689e-06 prot_I2GXD5 [cytoplasm] + 5.6689e-06 prot_I2GY73 [cytoplasm] + 5.6689e-06 prot_I2H369 [cytoplasm] + 5.6689e-06 prot_I2H404 [cytoplasm] + 5.6689e-06 prot_I2H7L4 [cytoplasm] → 2-hexaprenyl-6-methoxy-1,4-benzoquinone [mitochondrion] + H2O [mitochondrion]
   Genes: COQ4 [I2H7L4_TETBL] and COQ8 [I2GXD5_TETBL] and COQ6 [I2GW56_TETBL] and COQ9 [I2H404_TETBL] and COQ5 [I2H369_TETBL] and COQ3 [I2GY73_TETBL] and CAT5 [I2GVC2_TETBL]

2. 2-hexaprenyl-6-methoxy-1,4-benzoquinone methyltransferase (No1)
   2-hexaprenyl-6-methoxy-1,4-benzoquinone [mitochondrion] + S-adenosyl-L-methionine [mitochondrion] + 3.9683e-05 prot_I2GVC2 [cytoplasm] + 3.9683e-05 prot_I2GW56 [cytoplasm] + 3.9683e-05 prot_I2GXD5 [cytoplasm] + 3.9683e-05 prot_I2GY73 [cytoplasm] + 3.9683e-05 prot_I2H369 [cytoplasm] + 3.9683e-05 prot_I2H404 [cytoplasm] + 3.9683e-05 prot_I2H7L4 [cytoplasm] → 2-hexaprenyl-6-methoxy-3-methyl-1,4-benzoquinone [mitochondrion] + H+ [mitochondrion] + S-adenosyl-L-homocysteine [mitochondrion]
   Genes: COQ4 [I2H7L4_TETBL] and COQ8 [I2GXD5_TETBL] and COQ6 [I2GW56_TETBL] and COQ9 [I2H404_TETBL] and COQ5 [I2H369_TETBL] and COQ3 [I2GY73_TETBL] and CAT5 [I2GVC2_TETBL]

3. quinone oxidoreductase (No1)
   2-hexaprenyl-6-methoxy-3-methyl-1,4-benzoquinone [mitochondrion] + H+ [mitochondrion] + NADH [mitochondrion] + oxygen [mitochondrion] + 0.00020425 prot_I2GVC2 [cytoplasm] + 0.00020425 prot_I2GW56 [cytoplasm] + 0.00020425 prot_I2GXD5 [cytoplasm] + 0.00020425 prot_I2GY73 [cytoplasm] + 0.00020425 prot_I2H369 [cytoplasm] + 0.00020425 prot_I2H404 [cytoplasm] + 0.00020425 prot_I2H7L4 [cytoplasm] → 2-hexaprenyl-5-hydroxy-6-methoxy-3-methyl-1,4-benzoquinone [mitochondrion] + H2O [mitochondrion] + NAD [mitochondrion]
   Genes: COQ4 [I2H7L4_TETBL] and COQ8 [I2GXD5_TETBL] and COQ6 [I2GW56_TETBL] and COQ9 [I2H404_TETBL] and COQ5 [I2H369_TETBL] and COQ3 [I2GY73_TETBL] and CAT5 [I2GVC2_TETBL]

4. hexaprenyldihydroxybenzoate methyltransferase (No1)
   2-hexaprenyl-5-hydroxy-6-methoxy-3-methyl-1,4-benzoquinone [mitochondrion] + H+ [mitochondrion] + S-adenosyl-L-methionine [mitochondrion] + 3.9683e-05 prot_I2GVC2 [cytoplasm] + 3.9683e-05 prot_I2GW56 [cytoplasm] + 3.9683e-05 prot_I2GXD5 [cytoplasm] + 3.9683e-05 prot_I2GY73 [cytoplasm] + 3.9683e-05 prot_I2H369 [cytoplasm] + 3.9683e-05 prot_I2H404 [cytoplasm] + 3.9683e-05 prot_I2H7L4 [cytoplasm] → S-adenosyl-L-homocysteine [mitochondrion] + ubiquinol-6 [mitochondrion]
   Genes: COQ4 [I2H7L4_TETBL] and COQ8 [I2GXD5_TETBL] and COQ6 [I2GW56_TETBL] and COQ9 [I2H404_TETBL] and COQ5 [I2H369_TETBL] and COQ3 [I2GY73_TETBL] and CAT5 [I2GVC2_TETBL]

5. hydroxybenzoate octaprenyltransferase (No1)
   4-hydroxybenzoate [mitochondrion] + hexaprenyl diphosphate [mitochondrion] + 8.4175e-05 prot_I2H5E3 [cytoplasm] → 3-hexaprenyl-4-hydroxybenzoic acid [mitochondrion] + diphosphate [mitochondrion]
   Genes: COQ2 [I2H5E3_TETBL]

6. S-adenosyl-L-methionine:3-hexaprenyl-4,5-dihydroxylate O-methyltransferase (No1)
   3-hexaprenyl-4,5-dihydroxybenzoic acid [mitochondrion] + S-adenosyl-L-methionine [mitochondrion] + 3.9683e-05 prot_I2GVC2 [cytoplasm] + 3.9683e-05 prot_I2GW56 [cytoplasm] + 3.9683e-05 prot_I2GXD5 [cytoplasm] + 3.9683e-05 prot_I2GY73 [cytoplasm] + 3.9683e-05 prot_I2H369 [cytoplasm] + 3.9683e-05 prot_I2H404 [cytoplasm] + 3.9683e-05 prot_I2H7L4 [cytoplasm] → 3-hexaprenyl-4-hydroxy-5-methoxybenzoic acid [mitochondrion] + H+ [mitochondrion] + S-adenosyl-L-homocysteine [mitochondrion]
   Genes: COQ4 [I2H7L4_TETBL] and COQ8 [I2GXD5_TETBL] and COQ6 [I2GW56_TETBL] and COQ9 [I2H404_TETBL] and COQ5 [I2H369_TETBL] and COQ3 [I2GY73_TETBL] and CAT5 [I2GVC2_TETBL]

7. 2-aminoadipate transaminase, EC 2.6.1.39, 2.6.1.57, 2.6.1.7
   2-oxoadipic acid + L-glutamate → 2-oxoglutarate + L-2-aminoadipate  (cytoplasm)
   Genes: YER152C [I2GZS2_TETBL]

8. 2-aminoadipate transaminase (reversible), EC 2.6.1.39, 2.6.1.57, 2.6.1.7
   2-oxoglutarate + L-2-aminoadipate → 2-oxoadipic acid + L-glutamate  (cytoplasm)
   Genes: YER152C [I2GZS2_TETBL]